Organism: Enterococcus quebecensis. Proteins placed by automatic annotation (unreviewed entries).

Sub-pathway: sirohydrochlorin from precorrin-2
Step 1 of 1: precorrin-2 dehydrogenase (EC 1.3.1.76). Genes: BCR23_08090 (A0A1E5GT26)
  precorrin-2 + NAD(+) = sirohydrochlorin + NADH + 2 H(+) [RHEA:15613]

Pathway: siroheme biosynthesis (porphyrin-containing compound metabolism) in Enterococcus quebecensis.
